EMBL GEMs Bdellovibrio exovorus JSS: Lysine biosynthesis
Organism: Bdellovibrio exovorus JSS
4 reactions and 3 genes.
The model file names no subsystems; reactions are grouped by the subsystem or pathway that their identifiers have in BiGG, VMH, KEGG or MetaCyc, so a group may be only a fragment of its pathway.

1. Dihydrodipicolinate reductase (NADH) reversible (DHDPRx_r), EC 1.3.1.26
   2,3-Dihydrodipicolinate + H+ + NADH <-> NAD+ + 2,3,4,5-Tetrahydrodipicolinate  (cytosol)
   Genes: WP_015468770.1

2. L-2,3,4,5-tetrahydrodipicolinate N2-acetyltransferase (THPAT), EC 2.3.1.89
   Acetyl-CoA + H2O + 2,3,4,5-Tetrahydrodipicolinate -> CoA + N-Acetyl-L-2-amino-6-oxopimelate  (cytosol)
   Genes: WP_041575861.1

3. E N-acetyl-L,L-diaminopimelate aminotransferase (ADAPAT), EC 2.6.1.-
   L-Glutamate + N-Acetyl-L-2-amino-6-oxopimelate <-> 2-Oxoglutarate + N6-Acetyl-LL-2,6-diaminoheptanedioate  (cytosol)
   Genes: WP_015471067.1

4. N-acetyl-L,L-diaminopimelate deacetylase (DAPDA), EC 3.5.1.47
   H2O + N6-Acetyl-LL-2,6-diaminoheptanedioate <-> LL-2,6-Diaminoheptanedioate + Acetate  (cytosol)